Assembly of pre-replication complex

Organism: Quercus suber
Source: Plant Reactome R-QSU-9640882

Inferred computationally, by protein orthology, from the curated rice pathway; names of forms and residue numbers follow that pathway's proteins.

Part of: G1/S transition

Steps:

Step 1. Binding of ORC at replication origin
ATP + ORC1-6 + origin of replication → Origin of replication:ORC1-6
Location: nucleoplasm
Where:
  ORC1-6 = complex of gene-CFP56_13583, LOC112017535, gene-CFP56_48343, gene-CFP56_59135, gene-CFP56_49087, Homologues of ORC6
  Homologues of ORC6 = any of gene-CFP56_46181, gene-CFP56_06337
  Origin of replication:ORC1-6 = complex of ORC1-6, origin of replication

Members (7): LOC112017535, gene-CFP56_06337, gene-CFP56_13583, gene-CFP56_46181, gene-CFP56_48343, gene-CFP56_49087, gene-CFP56_59135